# Protein homeostasis > ubiquitin-proteasome system > ubiquitin-fold protein conjugation > ubiquitin conjugation (ubiquitylation) > ubiquitin-ligase E3 activities > RING-domain E3 ligase activities > E3 ubiquitin ligase (LOG2/LUL)

Organism: Acer truncatum
Source: MapMan bin assignment (PLAZA 5.0)

Genes assigned to this bin (3):
- Atru.chr8.1874
- Atru.chr4.2567
- Atru.chr3.3640

Identifier: 19.2.2.1.4.3.10
Parent bin: Protein homeostasis > ubiquitin-proteasome system > ubiquitin-fold protein conjugation > ubiquitin conjugation (ubiquitylation) > ubiquitin-ligase E3 activities > RING-domain E3 ligase activities
